Organism: Daucus carota
Source: PlantRegMap
Method: promoter scan with the factor's binding motif, no further support

Genes with the motif in their promoter (2465):
DCAR_008503 DCAR_001593 DCAR_027583 DCAR_017604 DCAR_023675 DCAR_009841 DCAR_024619 DCAR_029294 DCAR_011596 DCAR_018153 DCAR_019667 DCAR_020195 DCAR_021594 DCAR_000863 DCAR_017842 DCAR_016303 DCAR_010561 DCAR_027238 DCAR_027270 DCAR_000508 DCAR_030220 DCAR_014494 DCAR_020920 DCAR_008907 DCAR_010822
DCAR_012733 DCAR_007616 DCAR_025528 DCAR_017221 DCAR_025162 DCAR_029828 DCAR_015561 DCAR_026314 DCAR_020704 DCAR_027110 DCAR_024592 DCAR_027311 DCAR_016907 DCAR_023458 DCAR_028369 DCAR_015272 DCAR_001945 DCAR_016021 DCAR_026596 DCAR_024639 DCAR_005470 DCAR_002411 DCAR_008001 DCAR_020078 DCAR_025684
DCAR_017084 DCAR_029218 DCAR_018700 DCAR_016227 DCAR_012984 DCAR_021650 DCAR_007996 DCAR_005113 DCAR_018006 DCAR_015887 DCAR_021853 DCAR_001003 DCAR_017506 DCAR_028471 DCAR_001830 DCAR_018738 DCAR_031944 DCAR_029806 DCAR_001642 DCAR_016889 DCAR_011717 DCAR_005257 DCAR_025880 DCAR_016742 DCAR_007518
DCAR_008425 DCAR_001193 DCAR_012438 DCAR_026493 DCAR_018279 DCAR_023809 DCAR_002553 DCAR_002202 DCAR_013121 DCAR_017885 DCAR_028852 DCAR_022700 DCAR_021810 DCAR_004398 DCAR_011910 DCAR_012825 DCAR_030692 DCAR_013522 DCAR_009101 DCAR_006757 DCAR_014949 DCAR_016327 DCAR_011538 DCAR_032203 DCAR_016131
DCAR_015982 DCAR_023823 DCAR_007045 DCAR_023674 DCAR_026561 DCAR_001691 DCAR_020935 DCAR_002304 DCAR_028933 DCAR_018177 DCAR_007382 DCAR_000509 DCAR_013571 DCAR_001868 DCAR_008165 DCAR_014606 DCAR_024618 DCAR_019190 DCAR_027696 DCAR_027156 DCAR_025039 DCAR_011593 DCAR_017797 DCAR_024642 DCAR_002816
DCAR_011257 DCAR_011217 DCAR_028396 DCAR_012576 DCAR_019534 DCAR_014273 DCAR_015886 DCAR_017356 DCAR_027204 DCAR_021889 DCAR_006961 DCAR_002421 DCAR_017469 DCAR_002290 DCAR_006684 DCAR_029588 DCAR_005621 DCAR_021780 DCAR_007734 DCAR_026489 DCAR_017168 DCAR_001280 DCAR_014309 DCAR_003104 DCAR_016568
DCAR_005603 DCAR_023994 DCAR_022894 DCAR_019444 DCAR_021043 DCAR_006071 DCAR_009796 DCAR_004064 DCAR_030319 DCAR_008155 DCAR_024765 DCAR_008254 DCAR_018845 DCAR_002039 DCAR_031730 DCAR_011222 DCAR_005827 DCAR_000560 DCAR_015239 DCAR_032512 DCAR_014806 DCAR_027226 DCAR_031881 DCAR_004870 DCAR_007486
DCAR_005388 DCAR_021763 DCAR_025338 DCAR_008550 DCAR_008580 DCAR_015495 DCAR_019899 DCAR_013746 DCAR_022015 DCAR_001300 DCAR_026088 DCAR_013861 DCAR_020462 DCAR_003719 DCAR_008505 DCAR_018184 DCAR_018368 DCAR_002887 DCAR_020588 DCAR_005173 DCAR_012850 DCAR_032083 DCAR_014754 DCAR_022492 DCAR_027010
DCAR_027111 DCAR_010401 DCAR_013368 DCAR_025529 DCAR_020225 DCAR_013737 DCAR_007148 DCAR_014043 DCAR_018505 DCAR_013430 DCAR_020820 DCAR_018992 DCAR_001524 DCAR_010096 DCAR_028798 DCAR_021624 DCAR_003155 DCAR_032051 DCAR_002611 DCAR_011469 DCAR_014870 DCAR_012483 DCAR_019566 DCAR_023461 DCAR_028418
DCAR_008065 DCAR_009563 DCAR_016305 DCAR_005862 DCAR_014749 DCAR_015115 DCAR_007622 DCAR_031211 DCAR_011791 DCAR_007492 DCAR_001569 DCAR_006853 DCAR_014114 DCAR_010091 DCAR_020432 DCAR_018918 DCAR_014200 DCAR_017882 DCAR_022592 DCAR_007304 DCAR_032244 DCAR_002296 DCAR_019439 DCAR_027939 DCAR_030733
DCAR_020583 DCAR_023303 DCAR_026894 DCAR_024461 DCAR_022367 DCAR_020378 DCAR_016797 DCAR_009861 DCAR_002736 DCAR_032329 DCAR_011057 DCAR_001403 DCAR_027011 DCAR_025512 DCAR_014628 DCAR_020825 DCAR_013037 DCAR_021354 DCAR_031093 DCAR_001380 DCAR_021227 DCAR_007793 DCAR_005680 DCAR_029940 DCAR_031833
DCAR_020092 DCAR_012162 DCAR_014884 DCAR_007294 DCAR_032530 DCAR_025463 DCAR_031694 DCAR_013012 DCAR_018552 DCAR_007313 DCAR_032371 DCAR_031347 DCAR_004913 DCAR_007751 DCAR_020245 DCAR_021366 DCAR_023347 DCAR_026391 DCAR_003550 DCAR_006889 DCAR_022810 DCAR_003717 DCAR_019471 DCAR_013857 DCAR_002389
DCAR_027386 DCAR_016642 DCAR_018236 DCAR_003926 DCAR_024535 DCAR_032343 DCAR_010286 DCAR_027548 DCAR_028937 DCAR_029854 DCAR_000860 DCAR_017969 DCAR_032384 DCAR_027755 DCAR_019342 DCAR_014843 DCAR_009663 DCAR_015496 DCAR_027606 DCAR_014187 DCAR_020538 DCAR_017230 DCAR_003425 DCAR_028966 DCAR_011345
DCAR_024008 DCAR_023428 DCAR_012352 DCAR_009254 DCAR_010160 DCAR_020846 DCAR_020238 DCAR_022779 DCAR_015041 DCAR_030295 DCAR_028949 DCAR_009574 DCAR_024098 DCAR_027827 DCAR_019991 DCAR_011737 DCAR_025441 DCAR_001393 DCAR_030112 DCAR_032330 DCAR_003953 DCAR_010452 DCAR_026116 DCAR_025538 DCAR_006039
DCAR_009125 DCAR_020931 DCAR_029732 DCAR_024316 DCAR_009485 DCAR_029941 DCAR_026547 DCAR_002934 DCAR_011592 DCAR_004930 DCAR_031593 DCAR_025792 DCAR_002174 DCAR_025041 DCAR_017802 DCAR_031208 DCAR_031160 DCAR_023041 DCAR_024660 DCAR_012455 DCAR_022563 DCAR_023425 DCAR_024664 DCAR_030919 DCAR_000512
DCAR_026649 DCAR_029034 DCAR_017411 DCAR_013712 DCAR_025584 DCAR_031571 DCAR_027491 DCAR_029986 DCAR_012098 DCAR_001659 DCAR_003175 DCAR_002781 DCAR_021057 DCAR_003369 DCAR_016142 DCAR_023609 DCAR_018866 DCAR_002801 DCAR_014138 DCAR_005824 DCAR_017418 DCAR_015696 DCAR_004617 DCAR_002126 DCAR_020261
DCAR_029899 DCAR_013657 DCAR_013245 DCAR_010405 DCAR_016591 DCAR_009170 DCAR_000526 DCAR_016279 DCAR_030310 DCAR_027001 DCAR_005757 DCAR_031542 DCAR_028547 DCAR_027117 DCAR_003774 DCAR_001717 DCAR_013508 DCAR_012372 DCAR_011695 DCAR_016624 DCAR_011052 DCAR_003165 DCAR_028407 DCAR_031350 DCAR_008372
DCAR_016308 DCAR_023034 DCAR_019088 DCAR_006875 DCAR_012966 DCAR_030238 DCAR_013467 DCAR_029838 DCAR_011859 DCAR_005013 DCAR_004058 DCAR_008265 DCAR_020355 DCAR_012094 DCAR_015200 DCAR_030888 DCAR_018428 DCAR_031090 DCAR_028894 DCAR_001149 DCAR_015815 DCAR_006079 DCAR_005167 DCAR_006863 DCAR_015806
DCAR_026822 DCAR_027956 DCAR_002392 DCAR_005282 DCAR_014395 DCAR_017197 DCAR_021989 DCAR_031424 DCAR_003072 DCAR_021120 DCAR_007303 DCAR_006207 DCAR_019204 DCAR_005206 DCAR_017454 DCAR_028987 DCAR_005977 DCAR_018327 DCAR_013319 DCAR_014460 DCAR_011199 DCAR_019596 DCAR_018332 DCAR_004402 DCAR_016605
DCAR_009891 DCAR_027715 DCAR_010307 DCAR_005834 DCAR_006187 DCAR_002197 DCAR_028423 DCAR_016367 DCAR_031314 DCAR_024257 DCAR_020412 DCAR_010636 DCAR_024831 DCAR_018381 DCAR_013354 DCAR_007149 DCAR_002725 DCAR_025928 DCAR_002668 DCAR_013044 DCAR_015648 DCAR_030818 DCAR_004691 DCAR_003255 DCAR_027604
DCAR_028233 DCAR_007638 DCAR_002848 DCAR_030095 DCAR_016486 DCAR_018001 DCAR_004927 DCAR_015080 DCAR_024388 DCAR_008350 DCAR_027806 DCAR_005347 DCAR_007937 DCAR_008720 DCAR_029561 DCAR_010980 DCAR_021046 DCAR_025784 DCAR_025060 DCAR_013614 DCAR_015748 DCAR_026149 DCAR_006066 DCAR_006984 DCAR_014351
DCAR_007750 DCAR_004445 DCAR_031562 DCAR_005916 DCAR_020523 DCAR_016093 DCAR_002514 DCAR_006616 DCAR_003906 DCAR_005488 DCAR_008018 DCAR_017262 DCAR_021959 DCAR_020449 DCAR_024990 DCAR_018412 DCAR_018811 DCAR_003150 DCAR_021547 DCAR_008328 DCAR_031200 DCAR_010892 DCAR_025838 DCAR_021280 DCAR_008002
DCAR_007389 DCAR_014590 DCAR_002802 DCAR_028651 DCAR_011362 DCAR_024349 DCAR_005251 DCAR_006496 DCAR_024099 DCAR_006582 DCAR_019503 DCAR_002185 DCAR_001474 DCAR_001561 DCAR_004769 DCAR_011939 DCAR_004221 DCAR_000801 DCAR_019347 DCAR_028666 DCAR_014903 DCAR_008918 DCAR_031810 DCAR_006135 DCAR_025195
DCAR_013172 DCAR_015921 DCAR_007844 DCAR_014918 DCAR_030710 DCAR_020744 DCAR_019097 DCAR_021697 DCAR_006958 DCAR_002378 DCAR_026137 DCAR_017128 DCAR_026061 DCAR_003008 DCAR_013880 DCAR_015053 DCAR_032240 DCAR_004045 DCAR_000244 DCAR_028299 DCAR_013187 DCAR_011188 DCAR_007239 DCAR_009585 DCAR_020984
DCAR_028650 DCAR_014503 DCAR_031576 DCAR_025610 DCAR_011373 DCAR_028265 DCAR_028703 DCAR_026608 DCAR_028996 DCAR_002469 DCAR_002095 DCAR_020850 DCAR_005930 DCAR_009144 DCAR_020932 DCAR_028045 DCAR_020262 DCAR_029682 DCAR_016173 DCAR_003079 DCAR_009951 DCAR_021412 DCAR_007328 DCAR_014908 DCAR_024041
DCAR_007851 DCAR_014778 DCAR_015749 DCAR_029412 DCAR_017671 DCAR_006554 DCAR_030216 DCAR_015168 DCAR_028919 DCAR_017908 DCAR_022984 DCAR_001684 DCAR_029489 DCAR_025854 DCAR_001927 DCAR_014144 DCAR_006283 DCAR_030498 DCAR_019222 DCAR_027012 DCAR_002072 DCAR_018961 DCAR_024548 DCAR_012749 DCAR_002246
DCAR_003500 DCAR_008038 DCAR_017880 DCAR_004546 DCAR_009402 DCAR_004391 DCAR_021680 DCAR_025185 DCAR_011130 DCAR_017008 DCAR_022886 DCAR_026691 DCAR_015117 DCAR_005489 DCAR_028922 DCAR_015189 DCAR_014100 DCAR_021739 DCAR_029191 DCAR_017124 DCAR_018989 DCAR_002983 DCAR_020301 DCAR_002432 DCAR_012666
DCAR_025585 DCAR_003466 DCAR_032508 DCAR_011404 DCAR_031727 DCAR_026647 DCAR_013758 DCAR_017232 DCAR_025051 DCAR_003951 DCAR_030610 DCAR_028092 DCAR_010602 DCAR_007829 DCAR_027146 DCAR_017791 DCAR_028676 DCAR_003740 DCAR_020285 DCAR_003468 DCAR_030043 DCAR_001555 DCAR_019587 DCAR_015543 DCAR_023389
DCAR_002616 DCAR_027971 DCAR_018805 DCAR_031249 DCAR_022273 DCAR_001238 DCAR_001679 DCAR_003030 DCAR_025550 DCAR_001973 DCAR_021235 DCAR_029205 DCAR_005183 DCAR_003167 DCAR_015756 DCAR_012714 DCAR_020784 DCAR_030235 DCAR_006657 DCAR_000326 DCAR_019147 DCAR_021184 DCAR_002023 DCAR_026911 DCAR_018717
DCAR_020610 DCAR_007042 DCAR_014047 DCAR_002264 DCAR_006968 DCAR_015101 DCAR_006462 DCAR_002876 DCAR_026771 DCAR_029015 DCAR_025290 DCAR_020082 DCAR_022406 DCAR_016191 DCAR_023540 DCAR_015399 DCAR_015775 DCAR_009622 DCAR_010271 DCAR_024962 DCAR_028225 DCAR_027609 DCAR_014119 DCAR_022320 DCAR_014586
DCAR_030065 DCAR_026160 DCAR_028196 DCAR_002982 DCAR_000780 DCAR_016031 DCAR_007315 DCAR_003353 DCAR_013782 DCAR_023960 DCAR_029126 DCAR_031710 DCAR_029848 DCAR_029162 DCAR_027000 DCAR_009695 DCAR_010042 DCAR_022910 DCAR_005701 DCAR_015461 DCAR_026443 DCAR_012663 DCAR_002440 DCAR_016718 DCAR_020902
DCAR_024281 DCAR_006829 DCAR_018257 DCAR_020508 DCAR_006179 DCAR_029636 DCAR_008568 DCAR_008465 DCAR_020312 DCAR_018719 DCAR_002295 DCAR_007034 DCAR_028214 DCAR_003802 DCAR_010098 DCAR_002912 DCAR_008428 DCAR_013970 DCAR_019930 DCAR_009027 DCAR_026753 DCAR_018589 DCAR_005959 DCAR_011044 DCAR_009430
DCAR_008318 DCAR_021740 DCAR_012042 DCAR_031970 DCAR_020903 DCAR_001813 DCAR_028468 DCAR_003929 DCAR_000373 DCAR_021640 DCAR_017175 DCAR_030321 DCAR_025351 DCAR_024678 DCAR_017213 DCAR_015293 DCAR_000899 DCAR_022914 DCAR_029035 DCAR_002654 DCAR_013999 DCAR_031185 DCAR_017450 DCAR_031955 DCAR_023008
DCAR_007376 DCAR_030032 DCAR_018634 DCAR_010430 DCAR_031673 DCAR_006563 DCAR_001908 DCAR_026829 DCAR_010853 DCAR_025590 DCAR_012233 DCAR_022688 DCAR_002628 DCAR_002425 DCAR_013908 DCAR_023565 DCAR_022906 DCAR_032505 DCAR_006456 DCAR_020169 DCAR_015507 DCAR_032525 DCAR_014057 DCAR_024358 DCAR_021380
DCAR_011990 DCAR_021701 DCAR_014581 DCAR_009922 DCAR_027699 DCAR_018244 DCAR_018409 DCAR_006986 DCAR_003344 DCAR_024320 DCAR_021884 DCAR_020667 DCAR_025921 DCAR_004465 DCAR_016611 DCAR_024077 DCAR_008317 DCAR_032128 DCAR_018521 DCAR_002941 DCAR_014024 DCAR_027234 DCAR_009422 DCAR_021617 DCAR_013965
DCAR_000146 DCAR_029167 DCAR_020453 DCAR_001365 DCAR_020535 DCAR_016420 DCAR_018097 DCAR_010997 DCAR_024449 DCAR_025049 DCAR_023371 DCAR_010607 DCAR_002205 DCAR_031564 DCAR_013807 DCAR_009092 DCAR_018354 DCAR_000756 DCAR_023669 DCAR_016489 DCAR_028524 DCAR_002597 DCAR_025833 DCAR_024081 DCAR_005387
DCAR_025400 DCAR_027059 DCAR_009206 DCAR_006433 DCAR_011353 DCAR_017117 DCAR_018786 DCAR_022712 DCAR_024106 DCAR_001704 DCAR_020574 DCAR_015492 DCAR_014944 DCAR_017208 DCAR_010941 DCAR_023359 DCAR_021736 DCAR_023483 DCAR_013984 DCAR_007962 DCAR_023905 DCAR_032427 DCAR_026346 DCAR_026907 DCAR_030346
DCAR_011097 DCAR_002551 DCAR_010372 DCAR_021621 DCAR_016962 DCAR_013957 DCAR_029652 DCAR_013586 DCAR_022806 DCAR_019145 DCAR_024679 DCAR_022103 DCAR_026795 DCAR_025000 DCAR_013372 DCAR_005210 DCAR_029619 DCAR_027945 DCAR_023678 DCAR_007640 DCAR_013834 DCAR_019375 DCAR_031529 DCAR_014719 DCAR_025736
DCAR_013719 DCAR_029111 DCAR_017060 DCAR_009987 DCAR_020776 DCAR_003506 DCAR_010556 DCAR_002035 DCAR_010776 DCAR_003976 DCAR_017917 DCAR_032190 DCAR_015719 DCAR_016272 DCAR_025871 DCAR_002501 DCAR_002011 DCAR_023133 DCAR_019125 DCAR_013143 DCAR_009748 DCAR_003871 DCAR_025757 DCAR_002889 DCAR_002641
DCAR_025424 DCAR_027545 DCAR_005304 DCAR_022032 DCAR_004781 DCAR_022614 DCAR_016245 DCAR_003770 DCAR_031756 DCAR_016424 DCAR_029885 DCAR_002785 DCAR_003281 DCAR_014051 DCAR_014528 DCAR_029486 DCAR_000764 DCAR_020176 DCAR_021619 DCAR_017259 DCAR_016651 DCAR_009650 DCAR_004125 DCAR_026669 DCAR_018039
DCAR_014055 DCAR_011167 DCAR_010722 DCAR_023251 DCAR_000639 DCAR_027724 DCAR_009750 DCAR_008014 DCAR_003881 DCAR_003831 DCAR_023793 DCAR_019086 DCAR_021906 DCAR_011841 DCAR_008255 DCAR_018580 DCAR_021096 DCAR_015917 DCAR_014488 DCAR_001769 DCAR_030760 DCAR_012653 DCAR_001812 DCAR_029552 DCAR_013444
DCAR_023856 DCAR_009615 DCAR_025485 DCAR_015114 DCAR_019988 DCAR_016412 DCAR_019877 DCAR_023600 DCAR_006947 DCAR_001442 DCAR_013777 DCAR_027851 DCAR_012636 DCAR_016566 DCAR_032172 DCAR_019533 DCAR_008932 DCAR_006607 DCAR_007205 DCAR_009366 DCAR_009940 DCAR_002293 DCAR_002541 DCAR_026531 DCAR_026151
DCAR_002226 DCAR_009440 DCAR_025079 DCAR_003177 DCAR_012788 DCAR_031912 DCAR_011153 DCAR_009455 DCAR_021006 DCAR_025380 DCAR_006045 DCAR_014920 DCAR_028246 DCAR_018583 DCAR_028050 DCAR_022403 DCAR_019063 DCAR_001247 DCAR_009845 DCAR_013647 DCAR_025746 DCAR_022781 DCAR_007827 DCAR_017874 DCAR_018763
DCAR_026828 DCAR_030520 DCAR_027101 DCAR_023831 DCAR_017386 DCAR_023410 DCAR_017561 DCAR_001340 DCAR_014012 DCAR_025321 DCAR_022359 DCAR_017987 DCAR_015922 DCAR_000811 DCAR_003818 DCAR_006504 DCAR_026530 DCAR_013835 DCAR_026965 DCAR_010260 DCAR_021638 DCAR_031072 DCAR_032446 DCAR_015944 DCAR_031683
DCAR_003389 DCAR_023125 DCAR_009423 DCAR_021636 DCAR_013472 DCAR_008827 DCAR_011831 DCAR_014371 DCAR_029190 DCAR_002289 DCAR_005026 DCAR_011609 DCAR_008592 DCAR_032028 DCAR_008862 DCAR_012257 DCAR_015918 DCAR_024227 DCAR_008241 DCAR_029041 DCAR_027009 DCAR_011132 DCAR_005396 DCAR_008067 DCAR_028530
DCAR_005465 DCAR_014476 DCAR_022664 DCAR_018287 DCAR_021060 DCAR_024046 DCAR_008131 DCAR_022616 DCAR_002926 DCAR_012277 DCAR_008266 DCAR_009106 DCAR_015512 DCAR_031743 DCAR_001969 DCAR_022125 DCAR_016859 DCAR_006634 DCAR_021054 DCAR_022172 DCAR_016388 DCAR_020956 DCAR_007772 DCAR_018156 DCAR_004044
DCAR_011374 DCAR_002495 DCAR_020589 DCAR_007564 DCAR_020158 DCAR_009438 DCAR_020030 DCAR_012173 DCAR_015689 DCAR_012670 DCAR_026107 DCAR_016300 DCAR_023705 DCAR_013667 DCAR_011508 DCAR_001128 DCAR_028446 DCAR_005422 DCAR_019255 DCAR_032223 DCAR_026697 DCAR_031042 DCAR_021888 DCAR_006651 DCAR_007639
DCAR_005407 DCAR_032131 DCAR_002284 DCAR_007267 DCAR_000684 DCAR_006478 DCAR_018952 DCAR_024277 DCAR_027126 DCAR_024533 DCAR_010652 DCAR_018855 DCAR_019739 DCAR_001600 DCAR_003796 DCAR_006888 DCAR_026232 DCAR_001587 DCAR_021876 DCAR_004451 DCAR_008834 DCAR_010836 DCAR_028973 DCAR_002602 DCAR_023182
DCAR_005575 DCAR_016950 DCAR_002648 DCAR_012801 DCAR_016905 DCAR_021932 DCAR_004622 DCAR_011194 DCAR_023356 DCAR_003100 DCAR_002325 DCAR_010642 DCAR_027505 DCAR_003388 DCAR_005062 DCAR_002969 DCAR_004428 DCAR_021291 DCAR_027700 DCAR_004654 DCAR_024659 DCAR_028364 DCAR_014378 DCAR_019538 DCAR_002245
DCAR_032134 DCAR_030934 DCAR_010678 DCAR_004516 DCAR_003069 DCAR_025002 DCAR_023510 DCAR_009261 DCAR_022915 DCAR_024734 DCAR_017305 DCAR_031712 DCAR_017190 DCAR_017807 DCAR_014336 DCAR_030320 DCAR_021156 DCAR_008338 DCAR_014617 DCAR_020511 DCAR_011325 DCAR_019813 DCAR_011644 DCAR_027199 DCAR_005367
DCAR_016499 DCAR_003194 DCAR_030994 DCAR_012669 DCAR_019442 DCAR_000420 DCAR_017172 DCAR_006558 DCAR_027127 DCAR_012360 DCAR_021016 DCAR_001751 DCAR_013009 DCAR_028838 DCAR_015480 DCAR_028296 DCAR_025346 DCAR_000692 DCAR_014985 DCAR_004032 DCAR_014435 DCAR_016343 DCAR_023524 DCAR_007866 DCAR_014495
DCAR_023732 DCAR_003243 DCAR_013611 DCAR_031565 DCAR_008988 DCAR_009714 DCAR_002173 DCAR_008196 DCAR_020326 DCAR_022949 DCAR_014947 DCAR_021963 DCAR_002856 DCAR_032485 DCAR_016232 DCAR_024916 DCAR_002707 DCAR_011825 DCAR_027327 DCAR_032005 DCAR_030131 DCAR_023278 DCAR_021437 DCAR_020343 DCAR_018056
DCAR_009840 DCAR_008313 DCAR_030736 DCAR_018515 DCAR_031640 DCAR_021828 DCAR_018873 DCAR_021326 DCAR_001782 DCAR_011966 DCAR_010420 DCAR_024896 DCAR_020705 DCAR_001125 DCAR_015770 DCAR_012701 DCAR_024391 DCAR_000945 DCAR_027517 DCAR_007648 DCAR_007517 DCAR_019388 DCAR_019412 DCAR_014892 DCAR_020811
DCAR_014085 DCAR_018691 DCAR_028042 DCAR_030247 DCAR_012450 DCAR_013710 DCAR_004574 DCAR_024886 DCAR_012996 DCAR_008747 DCAR_012085 DCAR_005661 DCAR_016390 DCAR_011610 DCAR_032347 DCAR_022235 DCAR_004031 DCAR_026636 DCAR_032261 DCAR_025756 DCAR_019571 DCAR_002863 DCAR_001506 DCAR_001440 DCAR_007615
DCAR_032237 DCAR_023404 DCAR_018159 DCAR_010135 DCAR_032217 DCAR_021544 DCAR_007521 DCAR_028678 DCAR_024097 DCAR_011174 DCAR_004253 DCAR_000892 DCAR_025334 DCAR_020087 DCAR_002577 DCAR_023078 DCAR_021270 DCAR_009862 DCAR_007501 DCAR_031113 DCAR_029684 DCAR_004273 DCAR_008538 DCAR_016047 DCAR_011326
DCAR_008771 DCAR_021774 DCAR_018683 DCAR_006756 DCAR_010683 DCAR_028455 DCAR_032328 DCAR_027915 DCAR_010507 DCAR_005096 DCAR_027372 DCAR_017875 DCAR_013688 DCAR_026942 DCAR_005286 DCAR_025236 DCAR_010558 DCAR_031326 DCAR_009412 DCAR_007707 DCAR_007242 DCAR_015026 DCAR_010670 DCAR_031151 DCAR_010357
DCAR_021476 DCAR_032448 DCAR_006523 DCAR_021794 DCAR_018541 DCAR_003160 DCAR_025586 DCAR_020240 DCAR_013518 DCAR_003359 DCAR_003761 DCAR_019860 DCAR_026263 DCAR_003397 DCAR_003537 DCAR_001161 DCAR_003603 DCAR_007004 DCAR_027168 DCAR_028337 DCAR_028787 DCAR_026719 DCAR_002010 DCAR_010037 DCAR_018192
DCAR_002900 DCAR_024779 DCAR_006977 DCAR_008507 DCAR_016834 DCAR_032546 DCAR_007335 DCAR_021872 DCAR_029720 DCAR_026604 DCAR_012297 DCAR_030995 DCAR_023375 DCAR_006197 DCAR_002051 DCAR_030111 DCAR_026208 DCAR_001338 DCAR_018232 DCAR_010211 DCAR_002663 DCAR_009043 DCAR_003004 DCAR_012292 DCAR_030213
DCAR_017292 DCAR_013694 DCAR_018000 DCAR_002198 DCAR_017214 DCAR_026554 DCAR_029871 DCAR_026345 DCAR_023146 DCAR_019715 DCAR_012890 DCAR_002471 DCAR_022596 DCAR_009529 DCAR_027337 DCAR_010302 DCAR_029419 DCAR_006336 DCAR_007563 DCAR_014192 DCAR_027832 DCAR_003143 DCAR_026704 DCAR_030371 DCAR_011015
DCAR_019969 DCAR_004209 DCAR_019049 DCAR_018594 DCAR_027045 DCAR_023039 DCAR_010512 DCAR_001961 DCAR_019922 DCAR_030003 DCAR_001982 DCAR_002193 DCAR_020747 DCAR_025196 DCAR_001452 DCAR_002532 DCAR_016344 DCAR_010083 DCAR_003515 DCAR_004735 DCAR_004721 DCAR_000112 DCAR_015129 DCAR_014365 DCAR_027544
DCAR_017563 DCAR_001516 DCAR_016631 DCAR_001541 DCAR_000354 DCAR_032459 DCAR_026320 DCAR_017953 DCAR_022072 DCAR_008506 DCAR_031594 DCAR_006851 DCAR_015166 DCAR_018138 DCAR_012376 DCAR_025465 DCAR_027634 DCAR_013188 DCAR_004304 DCAR_003372 DCAR_004493 DCAR_024862 DCAR_014924 DCAR_007165 DCAR_027262
DCAR_023415 DCAR_027965 DCAR_026063 DCAR_026616 DCAR_030136 DCAR_023273 DCAR_020892 DCAR_005224 DCAR_005669 DCAR_016709 DCAR_012282 DCAR_002840 DCAR_031392 DCAR_023403 DCAR_021602 DCAR_001504 DCAR_023198 DCAR_005667 DCAR_021536 DCAR_023884 DCAR_015556 DCAR_018977 DCAR_030031 DCAR_006525 DCAR_027814
DCAR_032494 DCAR_004547 DCAR_012948 DCAR_021464 DCAR_007021 DCAR_000385 DCAR_029994 DCAR_011350 DCAR_005657 DCAR_021332 DCAR_020079 DCAR_005686 DCAR_031069 DCAR_015257 DCAR_029865 DCAR_001929 DCAR_010015 DCAR_017903 DCAR_005237 DCAR_024760 DCAR_017768 DCAR_021451 DCAR_003212 DCAR_009009 DCAR_025323
DCAR_014833 DCAR_008630 DCAR_008371 DCAR_009687 DCAR_005643 DCAR_024648 DCAR_020272 DCAR_020194 DCAR_002548 DCAR_006963 DCAR_012707 DCAR_005163 DCAR_009128 DCAR_016092 DCAR_028476 DCAR_026121 DCAR_014583 DCAR_011660 DCAR_007528 DCAR_028717 DCAR_020382 DCAR_014844 DCAR_011683 DCAR_028923 DCAR_025147
DCAR_021365 DCAR_019461 DCAR_006265 DCAR_000725 DCAR_016008 DCAR_001726 DCAR_013803 DCAR_030224 DCAR_025247 DCAR_012413 DCAR_019815 DCAR_006092 DCAR_020764 DCAR_026341 DCAR_004961 DCAR_006288 DCAR_004093 DCAR_017845 DCAR_005711 DCAR_002620 DCAR_018689 DCAR_015024 DCAR_028828 DCAR_016832 DCAR_023688
DCAR_011038 DCAR_028076 DCAR_000812 DCAR_021050 DCAR_001075 DCAR_002705 DCAR_018942 DCAR_015030 DCAR_017685 DCAR_025799 DCAR_025569 DCAR_018216 DCAR_015158 DCAR_017970 DCAR_031690 DCAR_014950 DCAR_017245 DCAR_015932 DCAR_001227 DCAR_000755 DCAR_010913 DCAR_028223 DCAR_017201 DCAR_021019 DCAR_003765
DCAR_017313 DCAR_016876 DCAR_022451 DCAR_019129 DCAR_004323 DCAR_020925 DCAR_009636 DCAR_026791 DCAR_005377 DCAR_006705 DCAR_022365 DCAR_020334 DCAR_032088 DCAR_027043 DCAR_031801 DCAR_016652 DCAR_009090 DCAR_026006 DCAR_009640 DCAR_030160 DCAR_023619 DCAR_021388 DCAR_015763 DCAR_006733 DCAR_013844
DCAR_015928 DCAR_028671 DCAR_020526 DCAR_022687 DCAR_013410 DCAR_008330 DCAR_024836 DCAR_030833 DCAR_005785 DCAR_020488 DCAR_019345 DCAR_001960 DCAR_000561 DCAR_022669 DCAR_010549 DCAR_016422 DCAR_020723 DCAR_028133 DCAR_030051 DCAR_017578 DCAR_015063 DCAR_019007 DCAR_020821 DCAR_017347 DCAR_028187
DCAR_002336 DCAR_019270 DCAR_010162 DCAR_018040 DCAR_007041 DCAR_002543 DCAR_010139 DCAR_010989 DCAR_003741 DCAR_024088 DCAR_014786 DCAR_027351 DCAR_019883 DCAR_007200 DCAR_012309 DCAR_022786 DCAR_026132 DCAR_021851 DCAR_012804 DCAR_016007 DCAR_003670 DCAR_003896 DCAR_004023 DCAR_019040 DCAR_031859
DCAR_029061 DCAR_005531 DCAR_005651 DCAR_018813 DCAR_001897 DCAR_031359 DCAR_005704 DCAR_024925 DCAR_025214 DCAR_016153 DCAR_014669 DCAR_007400 DCAR_011941 DCAR_028536 DCAR_013781 DCAR_005682 DCAR_009094 DCAR_015710 DCAR_025860 DCAR_014785 DCAR_001140 DCAR_030823 DCAR_002871 DCAR_003857 DCAR_012752
DCAR_003899 DCAR_024020 DCAR_005931 DCAR_004234 DCAR_028534 DCAR_020598 DCAR_007526 DCAR_007406 DCAR_021599 DCAR_031876 DCAR_003455 DCAR_005655 DCAR_012944 DCAR_014805 DCAR_021085 DCAR_021725 DCAR_026655 DCAR_010414 DCAR_005752 DCAR_008381 DCAR_010842 DCAR_000652 DCAR_014165 DCAR_014352 DCAR_027649
DCAR_017625 DCAR_004077 DCAR_020856 DCAR_004271 DCAR_016359 DCAR_012620 DCAR_015909 DCAR_027684 DCAR_001127 DCAR_014230 DCAR_017472 DCAR_020833 DCAR_019307 DCAR_020356 DCAR_026456 DCAR_013675 DCAR_018150 DCAR_022869 DCAR_000516 DCAR_014253 DCAR_028691 DCAR_004293 DCAR_011465 DCAR_021261 DCAR_003320
DCAR_004529 DCAR_020635 DCAR_016487 DCAR_016737 DCAR_011849 DCAR_010134 DCAR_019856 DCAR_009699 DCAR_010089 DCAR_023465 DCAR_015582 DCAR_021664 DCAR_012057 DCAR_031188 DCAR_011744 DCAR_008861 DCAR_013697 DCAR_030786 DCAR_029555 DCAR_008589 DCAR_004749 DCAR_019484 DCAR_021693 DCAR_032367 DCAR_000528
DCAR_015628 DCAR_013338 DCAR_013453 DCAR_017272 DCAR_016100 DCAR_028550 DCAR_019535 DCAR_019666 DCAR_001681 DCAR_002857 DCAR_023004 DCAR_024790 DCAR_014396 DCAR_017158 DCAR_002175 DCAR_006992 DCAR_031809 DCAR_028845 DCAR_022354 DCAR_029076 DCAR_028185 DCAR_001478 DCAR_015704 DCAR_012291 DCAR_022751
DCAR_010938 DCAR_004243 DCAR_030735 DCAR_024430 DCAR_023226 DCAR_024265 DCAR_017816 DCAR_021181 DCAR_020806 DCAR_017915 DCAR_030981 DCAR_002100 DCAR_026772 DCAR_010393 DCAR_027516 DCAR_005620 DCAR_007561 DCAR_027445 DCAR_025648 DCAR_006857 DCAR_017498 DCAR_027677 DCAR_005023 DCAR_032544 DCAR_020915
DCAR_004698 DCAR_014946 DCAR_008181 DCAR_008629 DCAR_015663 DCAR_021917 DCAR_032163 DCAR_009163 DCAR_031341 DCAR_003639 DCAR_014367 DCAR_003184 DCAR_014804 DCAR_023353 DCAR_030637 DCAR_022796 DCAR_016641 DCAR_011934 DCAR_002559 DCAR_028220 DCAR_010966 DCAR_005868 DCAR_003387 DCAR_025040 DCAR_020289
DCAR_014561 DCAR_018680 DCAR_013683 DCAR_023735 DCAR_013932 DCAR_014104 DCAR_020982 DCAR_023457 DCAR_000927 DCAR_000916 DCAR_007759 DCAR_023612 DCAR_005505 DCAR_006873 DCAR_032431 DCAR_027501 DCAR_021346 DCAR_028118 DCAR_011380 DCAR_020913 DCAR_007013 DCAR_017781 DCAR_026131 DCAR_011973 DCAR_003993
DCAR_024192 DCAR_012197 DCAR_025114 DCAR_018135 DCAR_028902 DCAR_014149 DCAR_021843 DCAR_002254 DCAR_012731 DCAR_027775 DCAR_003764 DCAR_025996 DCAR_024956 DCAR_001646 DCAR_031095 DCAR_001817 DCAR_007662 DCAR_009294 DCAR_029368 DCAR_025072 DCAR_008789 DCAR_022959 DCAR_016528 DCAR_021560 DCAR_023715
DCAR_025361 DCAR_015226 DCAR_003144 DCAR_002423 DCAR_002176 DCAR_028197 DCAR_030197 DCAR_005871 DCAR_014433 DCAR_001098 DCAR_002239 DCAR_003171 DCAR_025194 DCAR_029842 DCAR_022948 DCAR_004022 DCAR_017611 DCAR_002318 DCAR_019881 DCAR_032317 DCAR_011061 DCAR_023574 DCAR_030184 DCAR_022752 DCAR_018023
DCAR_003295 DCAR_011385 DCAR_019763 DCAR_014648 DCAR_014150 DCAR_006552 DCAR_009579 DCAR_026843 DCAR_021215 DCAR_023573 DCAR_009949 DCAR_002898 DCAR_002531 DCAR_015162 DCAR_016836 DCAR_002913 DCAR_010114 DCAR_024418 DCAR_013233 DCAR_009287 DCAR_012126 DCAR_009141 DCAR_020431 DCAR_018187 DCAR_005545
DCAR_005258 DCAR_024264 DCAR_012062 DCAR_028119 DCAR_017206 DCAR_013050 DCAR_002030 DCAR_027537 DCAR_011042 DCAR_005585 DCAR_020708 DCAR_027863 DCAR_012152 DCAR_009064 DCAR_020145 DCAR_026022 DCAR_011090 DCAR_027603 DCAR_009253 DCAR_029656 DCAR_025649 DCAR_003549 DCAR_005551 DCAR_017849 DCAR_030069
DCAR_000729 DCAR_010214 DCAR_025797 DCAR_019683 DCAR_016977 DCAR_017192 DCAR_016080 DCAR_003901 DCAR_009964 DCAR_026338 DCAR_006423 DCAR_005340 DCAR_021427 DCAR_003922 DCAR_007016 DCAR_005227 DCAR_016280 DCAR_010912 DCAR_008493 DCAR_022909 DCAR_027500 DCAR_025313 DCAR_004724 DCAR_014900 DCAR_018116
DCAR_011472 DCAR_003418 DCAR_026365 DCAR_003410 DCAR_009581 DCAR_017792 DCAR_021086 DCAR_007458 DCAR_018769 DCAR_003156 DCAR_028514 DCAR_021424 DCAR_026909 DCAR_004528 DCAR_024397 DCAR_024976 DCAR_017395 DCAR_028464 DCAR_014382 DCAR_001376 DCAR_006594 DCAR_020779 DCAR_013136 DCAR_013909 DCAR_027595
DCAR_028663 DCAR_013515 DCAR_019753 DCAR_010304 DCAR_017258 DCAR_002995 DCAR_003718 DCAR_030506 DCAR_024042 DCAR_011236 DCAR_025911 DCAR_018252 DCAR_030058 DCAR_009643 DCAR_024585 DCAR_010871 DCAR_014747 DCAR_000215 DCAR_030207 DCAR_002822 DCAR_026814 DCAR_011760 DCAR_025422 DCAR_008216 DCAR_013751
DCAR_018502 DCAR_009955 DCAR_025568 DCAR_013668 DCAR_014385 DCAR_029374 DCAR_018603 DCAR_023589 DCAR_028548 DCAR_027549 DCAR_026254 DCAR_018134 DCAR_022016 DCAR_016453 DCAR_003559 DCAR_012787 DCAR_014814 DCAR_010035 DCAR_019283 DCAR_022143 DCAR_000504 DCAR_019784 DCAR_016158 DCAR_013282 DCAR_028649
DCAR_029186 DCAR_030688 DCAR_007380 DCAR_022386 DCAR_002640 DCAR_024068 DCAR_020057 DCAR_003883 DCAR_005918 DCAR_011961 DCAR_004570 DCAR_012010 DCAR_019977 DCAR_009669 DCAR_005582 DCAR_013454 DCAR_011666 DCAR_012768 DCAR_001043 DCAR_021459 DCAR_030081 DCAR_012182 DCAR_029356 DCAR_008665 DCAR_026630
DCAR_030393 DCAR_029179 DCAR_029658 DCAR_002444 DCAR_012854 DCAR_011528 DCAR_001105 DCAR_025807 DCAR_010483 DCAR_018793 DCAR_013573 DCAR_009540 DCAR_010796 DCAR_018130 DCAR_027213 DCAR_025753 DCAR_017622 DCAR_023537 DCAR_032368 DCAR_003234 DCAR_029853 DCAR_026377 DCAR_005742 DCAR_021883 DCAR_019517
DCAR_010825 DCAR_009022 DCAR_002576 DCAR_028028 DCAR_012209 DCAR_024235 DCAR_020374 DCAR_020069 DCAR_022767 DCAR_006167 DCAR_017246 DCAR_023369 DCAR_027291 DCAR_027050 DCAR_021161 DCAR_008689 DCAR_005150 DCAR_004229 DCAR_020812 DCAR_001880 DCAR_030826 DCAR_011056 DCAR_026715 DCAR_022733 DCAR_023302
DCAR_030812 DCAR_015954 DCAR_025190 DCAR_027208 DCAR_003819 DCAR_008770 DCAR_010125 DCAR_022112 DCAR_021087 DCAR_029068 DCAR_019099 DCAR_018342 DCAR_015706 DCAR_016109 DCAR_016913 DCAR_028893 DCAR_022245 DCAR_002251 DCAR_032526 DCAR_030990 DCAR_011657 DCAR_009295 DCAR_004803 DCAR_003078 DCAR_016975
DCAR_032268 DCAR_020973 DCAR_002516 DCAR_008957 DCAR_030892 DCAR_030955 DCAR_024699 DCAR_015602 DCAR_023494 DCAR_018127 DCAR_025216 DCAR_001619 DCAR_024236 DCAR_011633 DCAR_003178 DCAR_016999 DCAR_011756 DCAR_005193 DCAR_023069 DCAR_017719 DCAR_009498 DCAR_003490 DCAR_026968 DCAR_013655 DCAR_001448
DCAR_030836 DCAR_018430 DCAR_009550 DCAR_003729 DCAR_003294 DCAR_002749 DCAR_020418 DCAR_026154 DCAR_000961 DCAR_024784 DCAR_001647 DCAR_005453 DCAR_003016 DCAR_002955 DCAR_007463 DCAR_010456 DCAR_022345 DCAR_024398 DCAR_021287 DCAR_000246 DCAR_010515 DCAR_031807 DCAR_032477 DCAR_021711 DCAR_029012
DCAR_026517 DCAR_021771 DCAR_011521 DCAR_009973 DCAR_021474 DCAR_007070 DCAR_009578 DCAR_000884 DCAR_023177 DCAR_019711 DCAR_022689 DCAR_011403 DCAR_028699 DCAR_019792 DCAR_021140 DCAR_026952 DCAR_027822 DCAR_017729 DCAR_002765 DCAR_008362 DCAR_019140 DCAR_012048 DCAR_017392 DCAR_001175 DCAR_016307
DCAR_010133 DCAR_017462 DCAR_024811 DCAR_020645 DCAR_003681 DCAR_014507 DCAR_000957 DCAR_021254 DCAR_020695 DCAR_024049 DCAR_022181 DCAR_001405 DCAR_018113 DCAR_026049 DCAR_026831 DCAR_011431 DCAR_025006 DCAR_014387 DCAR_022924 DCAR_008333 DCAR_014006 DCAR_027898 DCAR_014552 DCAR_021436 DCAR_002099
DCAR_004825 DCAR_014933 DCAR_030877 DCAR_005571 DCAR_000394 DCAR_006941 DCAR_022336 DCAR_006887 DCAR_005408 DCAR_021069 DCAR_001972 DCAR_030828 DCAR_028340 DCAR_019317 DCAR_022860 DCAR_029466 DCAR_024892 DCAR_007496 DCAR_018341 DCAR_003960 DCAR_021067 DCAR_029256 DCAR_032136 DCAR_010122 DCAR_021568
DCAR_024712 DCAR_028294 DCAR_001511 DCAR_025340 DCAR_019527 DCAR_012853 DCAR_017504 DCAR_023464 DCAR_026560 DCAR_025508 DCAR_013848 DCAR_023399 DCAR_021521 DCAR_004770 DCAR_004052 DCAR_015494 DCAR_010870 DCAR_020707 DCAR_020529 DCAR_010171 DCAR_017947 DCAR_017985 DCAR_014009 DCAR_019766 DCAR_012542
DCAR_016833 DCAR_025519 DCAR_009871 DCAR_017776 DCAR_001575 DCAR_018380 DCAR_010497 DCAR_002779 DCAR_003431 DCAR_024613 DCAR_021818 DCAR_020919 DCAR_023287 DCAR_024943 DCAR_011985 DCAR_003556 DCAR_002409 DCAR_022047 DCAR_001449 DCAR_007858 DCAR_001162 DCAR_007647 DCAR_016495 DCAR_014905 DCAR_028124
DCAR_025647 DCAR_007620 DCAR_030725 DCAR_017344 DCAR_009876 DCAR_003991 DCAR_026752 DCAR_014084 DCAR_010790 DCAR_030517 DCAR_019042 DCAR_012721 DCAR_032349 DCAR_016703 DCAR_014809 DCAR_026412 DCAR_011665 DCAR_024477 DCAR_028217 DCAR_001865 DCAR_028314 DCAR_015520 DCAR_029005 DCAR_001597 DCAR_013621
DCAR_026677 DCAR_016079 DCAR_029924 DCAR_017112 DCAR_006308 DCAR_027170 DCAR_018140 DCAR_022039 DCAR_013343 DCAR_020643 DCAR_024729 DCAR_009264 DCAR_007669 DCAR_016015 DCAR_027510 DCAR_001329 DCAR_001836 DCAR_006690 DCAR_008152 DCAR_003196 DCAR_017763 DCAR_026988 DCAR_019803 DCAR_030502 DCAR_014992
DCAR_007512 DCAR_013436 DCAR_029925 DCAR_009858 DCAR_015180 DCAR_031372 DCAR_027154 DCAR_021685 DCAR_022228 DCAR_007670 DCAR_004204 DCAR_025905 DCAR_028773 DCAR_020484 DCAR_025785

Regulon: DCAR_026137 targets
